Protoheme biosynthesis in Planctomicrobium piriforme

Class: Porphyrin-containing compound metabolism. Proteins placed by automatic annotation (unreviewed entries).

Sub-pathway: protoheme from protoporphyrin-IX
Step 1 of 1: protoporphyrin ferrochelatase (EC 4.98.1.1); coproporphyrin ferrochelatase (EC 4.99.1.9). Genes: hemH (SAMN05421753_12344, A0A1I3S6X4)
  heme b + 2 H(+) = protoporphyrin IX + Fe(2+) [RHEA:22584]
  Fe-coproporphyrin III + 2 H(+) = coproporphyrin III + Fe(2+) [RHEA:49572]

Not placed at a step:
Member: coproporphyrinogen III oxidase (coproporphyrin-forming) (EC 1.3.3.15). Genes: SAMN05421753_12153 (A0A1I3RMC1)
  coproporphyrinogen III + 3 O2 = coproporphyrin III + 3 H2O2 [RHEA:43436]
